Trehalose biosynthesis in Sphingobium indicum BiD32

Class: Glycan biosynthesis. Proteins placed by automatic annotation (unreviewed entries).

Member: alpha,alpha-trehalose-phosphate synthase (UDP-forming) (EC 2.4.1.15). Genes: EBBID32_30860 (N1MP97)
  D-glucose 6-phosphate + UDP-alpha-D-glucose = alpha,alpha-trehalose 6-phosphate + UDP + H(+) [RHEA:18889]
Member: trehalose-phosphatase (EC 3.1.3.12). Genes: EBBID32_30840 (N1MPT2)
  alpha,alpha-trehalose 6-phosphate + H2O = alpha,alpha-trehalose + phosphate [RHEA:23420]
